Transport in Rhodotorula sp.
Subsystem of Rhodotorula sp. strain JG-1b (RamanLab/Metabolic-Modelling-of-the-ISS-Microbiome), a genome-scale metabolic model of Rhodotorula sp.. It holds 32 reactions and 21 genes.
The model file names no subsystems; reactions are grouped by the subsystem or pathway that their identifiers have in BiGG, VMH, KEGG or MetaCyc, so a group may be only a fragment of its pathway.

1. L aspartate reversible transport via proton symport (ASPt2r_e0)
   L-Aspartate [extracellular space] + H+ [extracellular space] <-> L-Aspartate [cytosol] + H+ [cytosol]
   Genes: RHOSPDRAFT_33893 and RHOSPDRAFT_30753

2. L asparagine reversible transport via proton symport (ASNt2r_e0)
   L-Asparagine [extracellular space] + H+ [extracellular space] <-> L-Asparagine [cytosol] + H+ [cytosol]
   Genes: RHOSPDRAFT_33893 and RHOSPDRAFT_30753

3. L tryptophan reversible transport via proton symport (TRPt2r_e0)
   H+ [extracellular space] + L-Tryptophan [extracellular space] <-> H+ [cytosol] + L-Tryptophan [cytosol]
   Genes: RHOSPDRAFT_30753

4. L phenylalanine reversible transport via proton symport (PHEt2r_e0)
   H+ [extracellular space] + L-Phenylalanine [extracellular space] <-> H+ [cytosol] + L-Phenylalanine [cytosol]
   Genes: RHOSPDRAFT_30753

5. inositol transport in via proton symport (INSTt2_e0)
   H+ [extracellular space] + L-Inositol [extracellular space] -> H+ [cytosol] + L-Inositol [cytosol]
   Genes: RHOSPDRAFT_15547

6. ADPATP transporter mitochondrial (ATPtm_-_H_m0)
   ADP [cytosol] + H+ [cytosol] + ATP [m0] -> ATP [cytosol] + ADP [m0] + H+ [m0]
   Genes: RHOSPDRAFT_28293

7. D galactose transport in via proton symport (GALt2_e0)
   Galactose [extracellular space] + H+ [extracellular space] -> Galactose [cytosol] + H+ [cytosol]
   Genes: RHOSPDRAFT_36658 and RHOSPDRAFT_18197

8. L tyrosine reversible transport via proton symport (TYRt2r_e0)
   H+ [extracellular space] + L-Tyrosine [extracellular space] <-> H+ [cytosol] + L-Tyrosine [cytosol]
   Genes: RHOSPDRAFT_30753

9. sodium proton antiporter HNA is 11 (NAt3_-_1_e0)
   Na+ [cytosol] + H+ [extracellular space] <-> H+ [cytosol] + Na+ [extracellular space]
   Genes: RHOSPDRAFT_5054

10. adenosine transport in via proton symport (ADNt2_e0)
   Adenosine [extracellular space] + H+ [extracellular space] -> Adenosine [cytosol] + H+ [cytosol]
   Genes: RHOSPDRAFT_27964

11. NADH dehydrogenase cytosolicmitochondrial (NADH2_-_u6cm_c0)
   H+ [cytosol] + NADH [cytosol] + Ubiquinone-6 [m0] -> NAD [cytosol] + Ubiquinol-6 [m0]
   Genes: RHOSPDRAFT_29618

12. cytidine transport in via proton symport (CYTDt2_e0)
   Cytidine [extracellular space] + H+ [extracellular space] -> Cytidine [cytosol] + H+ [cytosol]
   Genes: RHOSPDRAFT_27964

13. ubiquinol 6 cytochrome c reductase (CYOR_-_u6m_m0)
   2 Cytochrome c3+ [m0] + 1.5 H+ [m0] + Ubiquinol-6 [m0] -> 1.5 H+ [cytosol] + 2 Cytochrome c2+ [m0] + Ubiquinone-6 [m0]
   Genes: RHOSPDRAFT_22449 and RHOSPDRAFT_32056 and RHOSPDRAFT_33682 and RHOSPDRAFT_6133 and RHOSPDRAFT_23053 and RHOSPDRAFT_20597 and RHOSPDRAFT_26886

14. L lactate reversible transport via proton symport (L_-_LACt2r_e0)
   H+ [extracellular space] + L-Lactate [extracellular space] <-> H+ [cytosol] + L-Lactate [cytosol]
   Genes: RHOSPDRAFT_14283

15. L Lactate dehydrogenase cytosolicmitochondrial (L_-_LACD2cm_m0)
   L-Lactate [cytosol] + 2 Cytochrome c3+ [m0] -> Pyruvate [cytosol] + 2 Cytochrome c2+ [m0]
   Genes: RHOSPDRAFT_16516 and RHOSPDRAFT_6133

16. L glutamate transport via proton symport reversible (GLUt2r_e0)
   L-Glutamate [extracellular space] + H+ [extracellular space] <-> L-Glutamate [cytosol] + H+ [cytosol]
   Genes: RHOSPDRAFT_33893 and RHOSPDRAFT_30753 and RHOSPDRAFT_18197

17. L valine reversible transport via proton symport (VALt2r_e0)
   H+ [extracellular space] + L-Valine [extracellular space] <-> H+ [cytosol] + L-Valine [cytosol]
   Genes: RHOSPDRAFT_30753

18. L isoleucine reversible transport via proton symport (ILEt2r_e0)
   H+ [extracellular space] + L-Isoleucine [extracellular space] <-> H+ [cytosol] + L-Isoleucine [cytosol]
   Genes: RHOSPDRAFT_30753

19. AMPATP transporter peroxisomal (ATP2tp_-_H_z6)
   ATP [cytosol] + AMP [z6] + H+ [z6] -> AMP [cytosol] + H+ [cytosol] + ATP [z6]
   Genes: RHOSPDRAFT_33703

20. L histidine reversible transport via proton symport (HISt2r_e0)
   H+ [extracellular space] + L-Histidine [extracellular space] <-> H+ [cytosol] + L-Histidine [cytosol]
   Genes: RHOSPDRAFT_30753

21. L threonine reversible transport via proton symport (THRt2r_e0)
   H+ [extracellular space] + L-Threonine [extracellular space] <-> H+ [cytosol] + L-Threonine [cytosol]
   Genes: RHOSPDRAFT_30753

22. D lactate transport via proton symport (D_-_LACt2_e0)
   H+ [extracellular space] + D-Lactate [extracellular space] <-> H+ [cytosol] + D-Lactate [cytosol]
   Genes: RHOSPDRAFT_14283

23. D lactate dehydrogenase cytosolicmitochondrial (D_-_LACDcm_m0)
   D-Lactate [cytosol] + 2 Cytochrome c3+ [m0] -> Pyruvate [cytosol] + 2 Cytochrome c2+ [m0]
   Genes: RHOSPDRAFT_18613 and RHOSPDRAFT_6133

24. ADPATP transporter peroxisomal (ATPtp_-_H_z6)
   ATP [cytosol] + ADP [z6] + H+ [z6] -> ADP [cytosol] + H+ [cytosol] + ATP [z6]
   Genes: RHOSPDRAFT_33703

25. L leucine reversible transport via proton symport (LEUt2r_e0)
   H+ [extracellular space] + L-Leucine [extracellular space] <-> H+ [cytosol] + L-Leucine [cytosol]
   Genes: RHOSPDRAFT_30753

26. L serine reversible transport via proton symport (SERt2r_e0)
   H+ [extracellular space] + L-Serine [extracellular space] <-> H+ [cytosol] + L-Serine [cytosol]
   Genes: RHOSPDRAFT_33893 and RHOSPDRAFT_30753

27. cytosine transport in via proton symport (CSNt2_e0)
   Cytosine [extracellular space] + H+ [extracellular space] -> Cytosine [cytosol] + H+ [cytosol]
   Genes: RHOSPDRAFT_32476

28. Acyl Coenzyme A transport (rxn12632_c0)
   Acyl-CoA [extracellular space] -> Acyl-CoA [cytosol]

29. Mannan transport via proton symport (rxn12581_c0)
   H+ [extracellular space] + Mannan [extracellular space] -> Mannan [cytosol] + H+ [cytosol]

30. riboflavin transport in via proton symport (rxn05645_c0)
   H+ [extracellular space] + Riboflavin [extracellular space] -> Riboflavin [cytosol] + H+ [cytosol]

31. phosphatidylethanolamine mitochondrial transport yeast specific (PEtm_-_SC_m0)
   psetha_BS [cytosol] <-> psetha_BS [m0]

32. phosphatidylserine mitochondrial transport yeast specific (PStm_-_SC_m0)
   ps_BS [cytosol] <-> ps_BS [m0]

Genes: RHOSPDRAFT_33893, RHOSPDRAFT_30753, RHOSPDRAFT_18613, RHOSPDRAFT_6133, RHOSPDRAFT_16516, RHOSPDRAFT_15547, RHOSPDRAFT_28293, RHOSPDRAFT_36658, RHOSPDRAFT_18197, RHOSPDRAFT_5054, RHOSPDRAFT_27964, RHOSPDRAFT_29618, RHOSPDRAFT_22449, RHOSPDRAFT_32056, RHOSPDRAFT_33682, RHOSPDRAFT_23053, RHOSPDRAFT_20597, RHOSPDRAFT_26886, RHOSPDRAFT_14283, RHOSPDRAFT_33703, RHOSPDRAFT_32476